Organism: Halovivax asiaticus JCM 14624. Proteins placed by automatic annotation (unreviewed entries).

Sub-pathway: 4-methyl-5-(2-phosphoethyl)-thiazole from 5-(2-hydroxyethyl)-4-methylthiazole
Step 1 of 1: hydroxyethylthiazole kinase (EC 2.7.1.50). Genes: thiM (C479_01061, M0BV85)
  5-(2-hydroxyethyl)-4-methylthiazole + ATP = 4-methyl-5-(2-phosphooxyethyl)-thiazole + ADP + H(+) [RHEA:24212]

Sub-pathway: thiamine phosphate from 4-amino-2-methyl-5-diphosphomethylpyrimidine and 4-methyl-5-(2-phosphoethyl)-thiazole
Step 1 of 1: thiamine phosphate synthase (EC 2.5.1.3). Genes: thiE (C479_01066, M0BUE9)
  4-methyl-5-(2-phosphooxyethyl)-thiazole + 4-amino-2-methyl-5-(diphosphooxymethyl)pyrimidine + H(+) = thiamine phosphate + diphosphate [RHEA:22328]
  2-(2-carboxy-4-methylthiazol-5-yl)ethyl phosphate + 4-amino-2-methyl-5-(diphosphooxymethyl)pyrimidine + 2 H(+) = thiamine phosphate + CO2 + diphosphate [RHEA:47848]
  2-[(2R,5Z)-2-carboxy-4-methylthiazol-5(2H)-ylidene]ethyl phosphate + 4-amino-2-methyl-5-(diphosphooxymethyl)pyrimidine + 2 H(+) = thiamine phosphate + CO2 + diphosphate [RHEA:47844]

Sub-pathway: thiamine diphosphate from thiamine phosphate
Step 1 of 1: thiamine-phosphate kinase (EC 2.7.4.16). Genes: thiL (C479_09723, M0BLA6)
  thiamine phosphate + ATP = thiamine diphosphate + ADP [RHEA:15913]

Not placed at a step:
Member: tRNA uracil 4-sulfurtransferase (EC 2.8.1.4). Genes: thiI (C479_01526, M0BV14)
  [ThiI sulfur-carrier protein]-S-sulfanyl-L-cysteine + a uridine in tRNA + 2 reduced [2Fe-2S]-[ferredoxin] + ATP + H(+) = [ThiI sulfur-carrier protein]-L-cysteine + a 4-thiouridine in tRNA + 2 oxidized [2Fe-2S]-[ferredoxin] + AMP + diphosphate [RHEA:24176]
  [ThiS sulfur-carrier protein]-C-terminal Gly-Gly-AMP + S-sulfanyl-L-cysteinyl-[cysteine desulfurase] + AH2 = [ThiS sulfur-carrier protein]-C-terminal-Gly-aminoethanethioate + L-cysteinyl-[cysteine desulfurase] + A + AMP + 2 H(+) [RHEA:43340]
Member: phosphomethylpyrimidine synthase (EC 4.1.99.17). Genes: thiC (C479_03890, M0BRK1)
  5-amino-1-(5-phospho-beta-D-ribosyl)imidazole + S-adenosyl-L-methionine = 4-amino-2-methyl-5-(phosphooxymethyl)pyrimidine + CO + 5'-deoxyadenosine + formate + L-methionine + 3 H(+) [RHEA:24840]
Member: sulfide-dependent adenosine diphosphate thiazole synthase (EC 2.4.2.59). Genes: thi4 (C479_02836, M0BRW6)
  hydrogen sulfide + glycine + NAD(+) = ADP-5-ethyl-4-methylthiazole-2-carboxylate + nicotinamide + 3 H2O + H(+) [RHEA:55704]

Pathway: thiamine diphosphate biosynthesis (cofactor biosynthesis) in Halovivax asiaticus JCM 14624.
